Aminoacyl-tRNA biosynthesis - Ruminiclostridium papyrosolvens
KEGG pathway rpay00970
Organism: Ruminiclostridium papyrosolvens (Prokaryotes > Bacteria > Clostridia > Ruminiclostridium)
Genes are placed on KEGG's reference pathway by orthology. The organism may not use every step.
Class: Genetic Information Processing > Translation

Reactions:
* L-Tyrosine => L-Tyrosyl-tRNA(Tyr). ATP + L-Tyrosine + tRNA(Tyr) <=> AMP + Diphosphate + L-Tyrosyl-tRNA(Tyr) (R02918, EC 6.1.1.1). Catalysed by tyrosyl-tRNA synthetase: tyrS (P0092_05895), tyrS (P0092_13975).
* L-Alanine => L-Alanyl-tRNA. ATP + L-Alanine + tRNA(Ala) <=> AMP + Diphosphate + L-Alanyl-tRNA (R03038, EC 6.1.1.7). Catalysed by alanyl-tRNA synthetase: alaS (P0092_14050).
* L-Arginine => L-Arginyl-tRNA(Arg). ATP + L-Arginine + tRNA(Arg) <=> AMP + Diphosphate + L-Arginyl-tRNA(Arg) (R03646, EC 6.1.1.19). Catalysed by arginyl-tRNA synthetase: argS (P0092_01700).
* L-Asparagine => L-Asparaginyl-tRNA(Asn). ATP + L-Asparagine + tRNA(Asn) <=> AMP + Diphosphate + L-Asparaginyl-tRNA(Asn) (R03648, EC 6.1.1.22). Catalysed by asparaginyl-tRNA synthetase: asnS (P0092_03840).
* L-Asparaginyl-tRNA(Asn) => L-Aspartyl-tRNA(Asn). L-Asparaginyl-tRNA(Asn) + L-Glutamate + Orthophosphate + ADP <=> L-Aspartyl-tRNA(Asn) + L-Glutamine + ATP + H2O (R04212, EC 6.3.5.6). Catalysed by aspartyl-tRNA(Asn)/glutamyl-tRNA(Gln) amidotransferase subunit A: gatA (P0092_04600); aspartyl-tRNA(Asn)/glutamyl-tRNA(Gln) amidotransferase subunit B: gatB (P0092_04595); aspartyl-tRNA(Asn)/glutamyl-tRNA(Gln) amidotransferase subunit C: gatC (P0092_04605).
* L-Cysteine => L-Cysteinyl-tRNA(Cys). ATP + L-Cysteine + tRNA(Cys) <=> AMP + Diphosphate + L-Cysteinyl-tRNA(Cys) (R03650, EC 6.1.1.16). Catalysed by cysteinyl-tRNA synthetase: cysS (P0092_20955).
* Glutaminyl-tRNA => L-Glutamyl-tRNA(Gln). Glutaminyl-tRNA + L-Glutamate + Orthophosphate + ADP <=> L-Glutamyl-tRNA(Gln) + L-Glutamine + ATP + H2O (R03905, EC 6.3.5.7). Catalysed by aspartyl-tRNA(Asn)/glutamyl-tRNA(Gln) amidotransferase subunit A: gatA; aspartyl-tRNA(Asn)/glutamyl-tRNA(Gln) amidotransferase subunit B: gatB; aspartyl-tRNA(Asn)/glutamyl-tRNA(Gln) amidotransferase subunit C: gatC.
* Glycine => Glycyl-tRNA(Gly). ATP + Glycine + tRNA(Gly) <=> AMP + Diphosphate + Glycyl-tRNA(Gly) (R03654, EC 6.1.1.14). Catalysed by glycyl-tRNA synthetase: P0092_12390.
* L-Histidine => L-Histidyl-tRNA(His). ATP + L-Histidine + tRNA(His) <=> AMP + Diphosphate + L-Histidyl-tRNA(His) (R03655, EC 6.1.1.21). Catalysed by histidyl-tRNA synthetase: hisS (P0092_13225).
* L-Isoleucine => L-Isoleucyl-tRNA(Ile). ATP + L-Isoleucine + tRNA(Ile) <=> AMP + Diphosphate + L-Isoleucyl-tRNA(Ile) (R03656, EC 6.1.1.5). Catalysed by isoleucyl-tRNA synthetase: ileS (P0092_12625).
* L-Leucine => L-Leucyl-tRNA. ATP + L-Leucine + tRNA(Leu) <=> AMP + Diphosphate + L-Leucyl-tRNA (R03657, EC 6.1.1.4). Catalysed by leucyl-tRNA synthetase: leuS (P0092_21825).
* L-Lysine => L-Lysyl-tRNA. ATP + L-Lysine + tRNA(Lys) <=> AMP + Diphosphate + L-Lysyl-tRNA (R03658, EC 6.1.1.6). Catalysed by lysyl-tRNA synthetase, class II: lysS (P0092_02255).
* L-Methionine => L-Methionyl-tRNA. ATP + L-Methionine + tRNA(Met) <=> AMP + Diphosphate + L-Methionyl-tRNA (R03659, EC 6.1.1.10). Catalysed by methionyl-tRNA synthetase: P0092_01120, metG (P0092_17065).
* L-Methionyl-tRNA + 10-Formyltetrahydrofolate <=> Tetrahydrofolate + N-Formylmethionyl-tRNA (R03940, EC 2.1.2.9). Catalysed by methionyl-tRNA formyltransferase: fmt (P0092_10670).
* L-Phenylalanine => L-Phenylalanyl-tRNA(Phe). ATP + L-Phenylalanine + tRNA(Phe) <=> AMP + Diphosphate + L-Phenylalanyl-tRNA(Phe) (R03660, EC 6.1.1.20). Catalysed by phenylalanyl-tRNA synthetase alpha chain: pheS (P0092_06850); phenylalanyl-tRNA synthetase beta chain: pheT (P0092_06855).
* L-Proline => L-Prolyl-tRNA(Pro). ATP + L-Proline + tRNA(Pro) <=> AMP + Diphosphate + L-Prolyl-tRNA(Pro) (R03661, EC 6.1.1.15). Catalysed by prolyl-tRNA synthetase: proS (P0092_01995).
* L-Serine => L-Seryl-tRNA(Ser). ATP + L-Serine + tRNA(Ser) <=> AMP + Diphosphate + L-Seryl-tRNA(Ser) (R03662, EC 6.1.1.11). Catalysed by seryl-tRNA synthetase: serS (P0092_20600).
* L-Threonine => L-Threonyl-tRNA(Thr). ATP + L-Threonine + tRNA(Thr) <=> AMP + Diphosphate + L-Threonyl-tRNA(Thr) (R03663, EC 6.1.1.3). Catalysed by threonyl-tRNA synthetase: thrS (P0092_06280), thrS (P0092_06285).
* L-Tryptophan => L-Tryptophanyl-tRNA(Trp). ATP + L-Tryptophan + tRNA(Trp) <=> AMP + Diphosphate + L-Tryptophanyl-tRNA(Trp) (R03664, EC 6.1.1.2). Catalysed by tryptophanyl-tRNA synthetase: trpS (P0092_06635).
* L-Valine => L-Valyl-tRNA(Val). ATP + L-Valine + tRNA(Val) <=> AMP + Diphosphate + L-Valyl-tRNA(Val) (R03665, EC 6.1.1.9). Catalysed by valyl-tRNA synthetase: P0092_16490.
* L-Aspartate => L-Aspartyl-tRNA(Asp). tRNA(Asp) + L-Aspartate + ATP <=> L-Aspartyl-tRNA(Asp) + Diphosphate + AMP (R05577, EC 6.1.1.12). Catalysed by aspartyl-tRNA synthetase: aspS (P0092_05660), aspS (P0092_13220).
* L-Glutamate => L-Glutamyl-tRNA(Glu). tRNA(Glu) + L-Glutamate + ATP <=> L-Glutamyl-tRNA(Glu) + Diphosphate + AMP (R05578, EC 6.1.1.17). Catalysed by glutamyl-tRNA synthetase: gltX (P0092_14270).
* L-Serine => L-Seryl-tRNA(Sec). ATP + L-Serine + tRNA(Sec) <=> AMP + Diphosphate + L-Seryl-tRNA(Sec) (R08218, EC 6.1.1.11). Catalysed by seryl-tRNA synthetase: serS.

Other genes on the map:
* P0092_07080: tRNA-Ala [K14218]
* P0092_07960: tRNA-Ala [K14218]
* P0092_10720: tRNA-Ala [K14218]
* P0092_21600: tRNA-Ala [K14218]
* P0092_00280: tRNA-Arg [K14219]
* P0092_06145: tRNA-Arg [K14219]
* P0092_19945: tRNA-Arg [K14219]
* P0092_19980: tRNA-Arg [K14219]
* P0092_21855: tRNA-Arg [K14219]
* P0092_04825: tRNA-Asn [K14220]
* P0092_07095: tRNA-Asn [K14220]
* P0092_08065: tRNA-Asn [K14220]
* P0092_04770: tRNA-Asp [K14221]
* P0092_19690: tRNA-Asp [K14221]
* P0092_19675: tRNA-Cys [K14222]
* P0092_06800: tRNA-Gln [K14223]
* P0092_12290: tRNA-Gln [K14223]
* P0092_04765: tRNA-Glu [K14224]
* P0092_14465: tRNA-Glu [K14224]
* P0092_20025: tRNA-Glu [K14224]
* P0092_06140: tRNA-Gly [K14225]
* P0092_15545: tRNA-Gly [K14225]
* P0092_15550: tRNA-Gly [K14225]
* P0092_19680: tRNA-Gly [K14225]
* P0092_20925: tRNA-Gly [K14225]
* P0092_06785: tRNA-His [K14226]
* P0092_02290: tRNA-Ile [K14227]
* P0092_08540: tRNA-Ile [K14227]
* P0092_06695: tRNA-Leu [K14228]
* P0092_12035: tRNA-Leu [K14228]
* P0092_13380: tRNA-Leu [K14228]
* P0092_13645: tRNA-Leu [K14228]
* P0092_20390: tRNA-Leu [K14228]
* P0092_04735: tRNA-Lys [K14229]
* P0092_06795: tRNA-Lys [K14229]
* P0092_09935: tRNA-Lys [K14229]
* P0092_12670: tRNA-Lys [K14229]
* P0092_12675: tRNA-Lys [K14229]
* P0092_08070: tRNA-Ile [K14230]
* P0092_12220: tRNA-Ile [K14230]
* P0092_20030: tRNA-Met [K14230]
* P0092_20270: tRNA-Met [K14230]
* P0092_12225: tRNA-Phe [K14231]
* P0092_19685: tRNA-Phe [K14231]
* P0092_05740: tRNA-Pro [K14232]
* P0092_12770: tRNA-Pro [K14232]
* P0092_21480: tRNA-Pro [K14232]
* P0092_00055: tRNA-Ser [K14233]
* P0092_00060: tRNA-Ser [K14233]
* P0092_01055: tRNA-Ser [K14233]
* P0092_01290: tRNA-Ser [K14233]
* P0092_04775: tRNA-Thr [K14234]
* P0092_12600: tRNA-Thr [K14234]
* P0092_20920: tRNA-Thr [K14234]
* P0092_21310: tRNA-Thr [K14234]
* P0092_09575: tRNA-Trp [K14235]
* P0092_04780: tRNA-Tyr [K14236]
* P0092_12260: tRNA-Tyr [K14236]
* P0092_14005: tRNA-Val [K14237]
* P0092_19695: tRNA-Val [K14237]
* P0092_20020: tRNA-Val [K14237]
* P0092_21315: tRNA-Val [K14237]
